Acetyl-CoA biosynthesis in Corynebacterium heidelbergense

Class: Metabolic intermediate biosynthesis. Proteins placed by automatic annotation (unreviewed entries).

Sub-pathway: acetyl-CoA from acetate
Step 1 of 2: acetate kinase (EC 2.7.2.1). Genes: ackA (DLJ54_03960, A0A364V6Q1)
  acetate + ATP = acetyl phosphate + ADP [RHEA:11352]
